Organism: Arabidopsis thaliana
Source: MapMan bin assignment (PLAZA 5.0)

Genes assigned to this bin (3):
- AT3G09455 (dolichyl-diphosphooligosaccharide-protein glycosyltransferase subunit)
- AT3G12587 (Oligosaccaryltransferase)
- AT5G02502 (Oligosaccaryltransferase)

MapMan bin: Protein modification > glycosylation > N-linked glycosylation > oligosaccharyl transferase (OST) complex > component OST4
Identifier: 18.1.1.5.4
Parent bin: Protein modification > glycosylation > N-linked glycosylation > oligosaccharyl transferase (OST) complex
